Organism: Photinus pyralis. Proteins placed by automatic annotation (unreviewed entries).

Sub-pathway: xanthine from guanine
Step 1 of 1: guanine deaminase (EC 3.5.4.3). Genes: PPYR_00483 (A0A1Y1NHA4), PPYR_01710 (A0A5N4B5V8)
  guanine + H2O + H(+) = xanthine + NH4(+) [RHEA:14665]

Not placed at a step:
Other members. Genes: PPYR_01709 (A0A1Y1NAB5)

Pathway: guanine degradation (purine metabolism) in Photinus pyralis.
